Protein translocation > mitochondrion > inner mitochondrion membrane TIM translocation system > accessory PAM module
Manihot esculenta, MapMan bin assignment (MapMan store resource 540)

Identifier: 23.2.2.6
Parent bin: Protein translocation > mitochondrion > inner mitochondrion membrane TIM translocation system
Child terms with annotated genes: Protein translocation > mitochondrion > inner mitochondrion membrane TIM translocation system > accessory PAM module > membrane anchor component Tim44 (2); Protein translocation > mitochondrion > inner mitochondrion membrane TIM translocation system > accessory PAM module > chaperone component mtHSP70 (2); Protein translocation > mitochondrion > inner mitochondrion membrane TIM translocation system > accessory PAM module > associated co-chaperone component Pam16 (2); Protein translocation > mitochondrion > inner mitochondrion membrane TIM translocation system > accessory PAM module > associated co-chaperone component Pam18 (3)

Protein translocation > mitochondrion > inner mitochondrion membrane TIM translocation system > accessory PAM module > membrane anchor component Tim44 (2):
LOC110628807, LOC110629634

Protein translocation > mitochondrion > inner mitochondrion membrane TIM translocation system > accessory PAM module > chaperone component mtHSP70 (2):
LOC110624838, LOC110619268

Protein translocation > mitochondrion > inner mitochondrion membrane TIM translocation system > accessory PAM module > associated co-chaperone component Pam16 (2):
LOC110614058, LOC110631046

Protein translocation > mitochondrion > inner mitochondrion membrane TIM translocation system > accessory PAM module > associated co-chaperone component Pam18 (3):
- LOC110606923 (mitochondrial import inner membrane translocase subunit TIM14-3)
- LOC110608671 (mitochondrial import inner membrane translocase subunit TIM14-1)
- LOC110624376 (mitochondrial import inner membrane translocase subunit TIM14-1)
